Glycolysis in Acholeplasma brassicae

Class: Carbohydrate degradation. Proteins placed by automatic annotation (unreviewed entries).

Sub-pathway: D-glyceraldehyde 3-phosphate and glycerone phosphate from D-glucose
Step 2 of 4: glucose-6-phosphate isomerase (EC 5.3.1.9). Genes: pgi (BN85316080, U4KTG1)
  alpha-D-glucose 6-phosphate = beta-D-fructose 6-phosphate [RHEA:11816]
Step 3 of 4: diphosphate--fructose-6-phosphate 1-phosphotransferase (EC 2.7.1.90). Genes: pfkA2 (BN85312780, U4KT95)
  beta-D-fructose 6-phosphate + diphosphate = beta-D-fructose 1,6-bisphosphate + phosphate + H(+) [RHEA:13613]
Step 3 of 4: 6-phosphofructokinase (EC 2.7.1.11). Genes: pfkA (BN85312770, U4KS40)
  beta-D-fructose 6-phosphate + ATP = beta-D-fructose 1,6-bisphosphate + ADP + H(+) [RHEA:16109]

Sub-pathway: D-glyceraldehyde 3-phosphate from glycerone phosphate
Step 1 of 1: triose-phosphate isomerase (EC 5.3.1.1). Genes: tpiA (BN85313780, U4KTB5)
  D-glyceraldehyde 3-phosphate = dihydroxyacetone phosphate [RHEA:18585]

Sub-pathway: pyruvate from D-glyceraldehyde 3-phosphate
Step 2 of 5: phosphoglycerate kinase (EC 2.7.2.3). Genes: pgk (BN85313810, U4KPL3)
  (2R)-3-phosphoglycerate + ATP = (2R)-3-phospho-glyceroyl phosphate + ADP [RHEA:14801]
Step 3 of 5: phosphoglycerate mutase (2,3-diphosphoglycerate-dependent) (EC 5.4.2.11); phosphoglycerate mutase (2,3-diphosphoglycerate-independent) (EC 5.4.2.12). Genes: gpmI (BN85310440, U4KP08)
  (2R)-2-phosphoglycerate = (2R)-3-phosphoglycerate [RHEA:15901]
Step 4 of 5: phosphopyruvate hydratase (EC 4.2.1.11). Genes: eno (BN85310390, U4KP04)
  (2R)-2-phosphoglycerate = phosphoenolpyruvate + H2O [RHEA:10164]
Step 5 of 5: pyruvate kinase (EC 2.7.1.40). Genes: pykF (BN85312760, U4KPC5), pykF (BN85311780, U4KT75)
  pyruvate + ATP = phosphoenolpyruvate + ADP + H(+) [RHEA:18157]
